Ubiquinone biosynthesis in Mixta intestinalis

Class: Cofactor biosynthesis. Proteins placed by automatic annotation (unreviewed entries).

Member: chorismate lyase (EC 4.1.3.40). Genes: ubiC (C7M51_03090, A0A6P1Q352)
  chorismate = 4-hydroxybenzoate + pyruvate [RHEA:16505]
Member: 4-hydroxybenzoate polyprenyltransferase (EC 2.5.1.39). Genes: ubiA (C7M51_03089, A0A6P1Q2X5)
  all-trans-octaprenyl diphosphate + 4-hydroxybenzoate = 4-hydroxy-3-(all-trans-octaprenyl)benzoate + diphosphate [RHEA:27782]
Member: 2-methoxy-6-polyprenyl-1,4-benzoquinol methylase (EC 2.1.1.201); demethylmenaquinone methyltransferase (EC 2.1.1.163). Genes: ubiE_1 (C7M51_03168, A0A6P1Q4J4)
  a 2-methoxy-6-(all-trans-polyprenyl)benzene-1,4-diol + S-adenosyl-L-methionine = a 5-methoxy-2-methyl-3-(all-trans-polyprenyl)benzene-1,4-diol + S-adenosyl-L-homocysteine + H(+) [RHEA:28286]
  a 2-demethylmenaquinol + S-adenosyl-L-methionine = a menaquinol + S-adenosyl-L-homocysteine + H(+) [RHEA:42640]
Member: 4-hydroxy-3-polyprenylbenzoate decarboxylase (EC 4.1.1.98). Genes: ubiD (C7M51_03160, A0A6P1Q1H2)
  a 4-hydroxy-3-(all-trans-polyprenyl)benzoate + H(+) = a 2-(all-trans-polyprenyl)phenol + CO2 [RHEA:41680]
Member: 3-demethylubiquinol 3-O-methyltransferase (EC 2.1.1.64); 2-polyprenyl-6-hydroxyphenol methylase (EC 2.1.1.222). Genes: ubiG (C7M51_02052, A0A6P1PYR1)
  a 3-demethylubiquinol + S-adenosyl-L-methionine = a ubiquinol + S-adenosyl-L-homocysteine + H(+) [RHEA:44380]
  a 3-(all-trans-polyprenyl)benzene-1,2-diol + S-adenosyl-L-methionine = a 2-methoxy-6-(all-trans-polyprenyl)phenol + S-adenosyl-L-homocysteine + H(+) [RHEA:31411]
Other members. Genes: ubiF (C7M51_00529, A0A6P1PWV6), ubiB (C7M51_03166, A0A6P1Q1I0), ubiI (C7M51_02622, A0A6P1Q1M4), ubiH (C7M51_02623, A0A6P1Q1W7), ubiK (C7M51_02760, A0A6P1Q389), ubiJ (C7M51_03167, A0A6P1Q453), yhbU (C7M51_04070, A0A6P1Q4X0), ubiV (C7M51_04069, A0A6P1Q5N1), ubiT (C7M51_04071, A0A6P1Q655)
